One subsystem of EMBL GEMs Thalassospira mesophila JCM 18969, a genome-scale metabolic model of Thalassospira mesophila JCM 18969: 3 reactions and 2 genes.
The model file names no subsystems; reactions are grouped by the subsystem or pathway that their identifiers have in BiGG, VMH, KEGG or MetaCyc, so a group may be only a fragment of its pathway.

1. Acetoin dehydrogenase, EC 1.1.1.303
   NAD+ + R Acetoin => H+ + NADH + Diacetyl  (cytosol)
   Genes: WP_085580068.1

2. Acetoin dehydrogenase
   NADP+ + R Acetoin => H+ + NADPH + Diacetyl  (cytosol)
   Genes: WP_085580068.1

3. HCO3 equilibration reaction, EC 4.2.1.1
   CO2 + H2O <=> H+ + Bicarbonate  (cytosol)
   Genes: WP_085579817.1 (can also be spontaneous)

Subsystem: Butanoate metabolism